One subsystem of EMBL GEMs Prevotella marshii DSM 16973 JCM 13450, a genome-scale metabolic model of Prevotella marshii DSM 16973 JCM 13450: 36 reactions and 35 genes.
The model file names no subsystems; reactions are grouped by the subsystem or pathway that their identifiers have in BiGG, VMH, KEGG or MetaCyc, so a group may be only a fragment of its pathway.

1. Arabinose-5-phosphate isomerase, EC 5.3.1.13
   D-Ribulose 5-phosphate <=> D-Arabinose 5-phosphate  (cytosol)
   Genes: WP_006947884.1

2. Allantoate amidohydrolase, EC 3.5.3.9
   Allantoate + 2 H+ + 2 H2O => CO2 + 2 Ammonium + (-)-Ureidoglycolate  (cytosol)

3. L-fucose isomerase, EC 5.3.1.3
   D Arabinose <=> D-Ribulose  (cytosol)
   Genes: WP_006949905.1

4. 3,5-cyclic-nucleotide phosphodiesterase
   H2O + Cyclic diguanosine monophosphate => H+ + 5-Phosphoguanylyl(3->5)guanosine  (cytosol)
   Genes: WP_006948411.1 or WP_040557869.1

5. D(-)-tartrate dehydratase, EC 4.2.1.81
   D-tartrate => H2O + Oxaloacetate  (cytosol)
   Genes: WP_006947824.1

6. Beta-fructofuranosidase, EC 3.2.1.26
   H2O + Sucrose 6-phosphate => D-Fructose + D-Glucose 6-phosphate  (cytosol)
   Genes: WP_024991090.1

7. Hexokinase (D-fructose:ATP), EC 2.7.1.4
   ATP + D-Fructose => ADP + D-Fructose 6-phosphate + H+  (cytosol)
   Genes: WP_006948180.1

8. Mannose-6-phosphate isomerase, EC 5.3.1.8
   D-Mannose 6-phosphate <=> D-Fructose 6-phosphate  (cytosol)
   Genes: WP_006948505.1 or WP_006949483.1

9. Phosphoglucomutase, EC 5.4.2.5
   D-Glucose 1-phosphate <=> D-Glucose 6-phosphate  (cytosol)
   Genes: WP_006949081.1 or WP_006949133.1

10. Glycerol-3-phosphate dehydrogenase (NADP), EC 1.1.1.94
   Glycerol 3-phosphate + NADP+ <=> Dihydroxyacetone phosphate + H+ + NADPH  (cytosol)
   Genes: WP_006949135.1

11. Tagatose-bisphosphate aldolase, EC 4.1.2.40
   D-Tagatose 1,6-biphosphate <=> Dihydroxyacetone phosphate + Glyceraldehyde 3-phosphate  (cytosol)

12. A-galactosidase (melibiose), EC 3.2.1.22
   H2O + Melibiose => D-Galactose + D-Glucose  (cytosol)

13. Galactokinase, EC 2.7.1.6
   ATP + D-Galactose <=> ADP + Alpha-D-Galactose 1-phosphate + H+  (cytosol)

14. Galactitol-1-phosphate dehydrogenase, EC 1.1.1.251, 1.1.1.
   Galactitol 1-phosphate + NAD+ <=> H+ + NADH + D-Tagatose 6-phosphate  (cytosol)
   Genes: WP_006949534.1

15. Phosphofructokinase, EC 2.7.1.56
   ATP + D-Tagatose 6-phosphate => ADP + H+ + D-Tagatose 1,6-biphosphate  (cytosol)
   Genes: WP_006948978.1

16. Hydroxypyruvate reductase (NADH), EC 1.1.1.81
   H+ + Hydroxypyruvate + NADH => (R)-Glycerate + NAD+  (cytosol)
   Genes: WP_006947648.1 or WP_006948679.1

17. Ketoinositol reductase
   Myo-Inositol + NADP+ <=> H+ + NADPH + 2-Inosose  (cytosol)
   Genes: WP_006948667.1

18. Maltodextrin glucosidase (maltotetraose)
   H2O + Maltotetraose => D-Glucose + Maltotriose  (cytosol)
   Genes: WP_006949958.1

19. Maltodextrin glucosidase (maltotriose), EC 3.2.1.20
   H2O + Maltotriose => D-Glucose + Maltose  (cytosol)
   Genes: WP_006949958.1

20. Phenylacetate-CoA ligase, EC 6.2.1.30
   ATP + CoA + Phenylacetic acid => AMP + Phenylacetyl-CoA + Diphosphate  (cytosol)

21. Phosphoglycolate phosphatase, EC 3.1.3.18
   2-Phosphoglycolate + H2O => Glycolate + Phosphate  (cytosol)
   Genes: WP_006947751.1 or WP_006950118.1 or WP_024991023.1

22. Phosphomannomutase, EC 5.4.2.8
   D-Mannose 1-phosphate <=> D-Mannose 6-phosphate  (cytosol)
   Genes: WP_006947955.1 or WP_006949626.1

23. Pyruvate synthase
   2-Oxobutanoate + CoA + Ferredoxin (oxidized form 4:2) <=> CO2 + H+ + Propanoyl-CoA + Ferredoxin (reduced form 4:2)  (cytosol)
   Genes: WP_006949929.1 and WP_006949930.1 and WP_006949931.1 and WP_006949933.1

24. 4-methyl-2-oxopentaoate dehydrogenase (ferredoxin)
   4-Methyl-2-oxopentanoate + CoA + Ferredoxin (oxidized form 4:2) <=> CO2 + H+ + Isovaleryl-CoA + Ferredoxin (reduced form 4:2)  (cytosol)
   Genes: WP_006949929.1 and WP_006949930.1 and WP_006949931.1 and WP_006949933.1

25. 3-methyl-2-oxobutanoate dehydrogenase (ferredoxin)
   3-Methyl-2-oxobutanoate + CoA + Ferredoxin (oxidized form 4:2) <=> CO2 + H+ + Isobutyryl-CoA + Ferredoxin (reduced form 4:2)  (cytosol)
   Genes: WP_006949929.1 and WP_006949930.1 and WP_006949931.1 and WP_006949933.1

26. 3-methyl-2-oxopentanoate dehydrogenase (ferredoxin)
   (S)-3-Methyl-2-oxopentanoate + CoA + Ferredoxin (oxidized form 4:2) <=> CO2 + H+ + 2-Methylbutanoyl-CoA + Ferredoxin (reduced form 4:2)  (cytosol)
   Genes: WP_006949929.1 and WP_006949930.1 and WP_006949931.1 and WP_006949933.1

27. Propanoyl-CoA: succinate CoA-transferase, EC 2.8.3.1
   Propanoyl-CoA + Succinate => Propionate (n-C3:0) + Succinyl-CoA  (cytosol)
   Genes: WP_006948079.1

28. Propionate kinase, EC 2.7.2.15
   ADP + Propanoyl phosphate <=> ATP + Propionate (n-C3:0)  (cytosol)
   Genes: WP_006949840.1

29. Methylmalonyl-CoA mutase
   Succinyl-CoA => (S)-Methylmalonyl-CoA  (cytosol)
   Genes: WP_006948217.1

30. Methylmalonyl-CoA decarboxylase, EC 4.1.1.9
   H+ + (S)-Methylmalonyl-CoA => CO2 + Propanoyl-CoA  (cytosol)

31. Phosphate acetyltransferase, EC 2.3.1.8
   Phosphate + Propanoyl-CoA => CoA + Propanoyl phosphate  (cytosol)
   Genes: WP_024990949.1

32. Methylmalonyl-CoA epimerase, EC 5.1.99.1
   (R)-Methylmalonyl-CoA <=> (S)-Methylmalonyl-CoA  (cytosol)
   Genes: WP_006950596.1

33. Methylmalonyl-CoA mutase, EC 5.4.99.2
   Succinyl-CoA => (R)-Methylmalonyl-CoA  (cytosol)
   Genes: WP_006948217.1 or (WP_006948217.1 and WP_006948218.1)

34. Ribokinase, EC 2.7.1.15
   ATP + D-Ribose => ADP + H+ + Alpha-D-Ribose 5-phosphate  (cytosol)

35. Sucrose hydrolyzing enzyme, EC 3.2.1.48
   H2O + Sucrose => D-Fructose + D-Glucose  (cytosol)
   Genes: WP_024991090.1

36. UDPglucose 4-epimerase, EC 5.1.3.2
   UDPglucose <=> UDPgalactose  (cytosol)
   Genes: WP_006948443.1 or WP_006949969.1

Subsystem: Alternate Carbon Metabolism